Peptidoglycan biosynthesis in Gemmatimonas groenlandica

Class: Cell wall biogenesis. Proteins placed by automatic annotation (unreviewed entries).

Member: D-alanine--D-alanine ligase (EC 6.3.2.4). Genes: ddl (HKW67_15905, A0A6M4IQ88)
  2 D-alanine + ATP = D-alanyl-D-alanine + ADP + phosphate + H(+) [RHEA:11224]
Member: UDP-N-acetylmuramate dehydrogenase (EC 1.3.1.98). Genes: murB (HKW67_14875, A0A6M4IP22)
  UDP-N-acetyl-alpha-D-muramate + NADP(+) = UDP-N-acetyl-3-O-(1-carboxyvinyl)-alpha-D-glucosamine + NADPH + H(+) [RHEA:12248]
Member: glutamate racemase (EC 5.1.1.3). Genes: murI (HKW67_06260, A0A6M4IK68)
  L-glutamate = D-glutamate [RHEA:12813]
Member: UDP-N-acetylmuramoyl-L-alanine--D-glutamate ligase (EC 6.3.2.9). Genes: murD (HKW67_07185, A0A6M4IKP8)
  UDP-N-acetyl-alpha-D-muramoyl-L-alanine + D-glutamate + ATP = UDP-N-acetyl-alpha-D-muramoyl-L-alanyl-D-glutamate + ADP + phosphate + H(+) [RHEA:16429]
Member: UDP-N-acetylglucosamine 1-carboxyvinyltransferase (EC 2.5.1.7). Genes: murA (HKW67_06330, A0A6M4INS8)
  phosphoenolpyruvate + UDP-N-acetyl-alpha-D-glucosamine = UDP-N-acetyl-3-O-(1-carboxyvinyl)-alpha-D-glucosamine + phosphate [RHEA:18681]
Member: UDP-N-acetylmuramate--L-alanine ligase (EC 6.3.2.8). Genes: murC (HKW67_07170, A0A6M4IKX9)
  UDP-N-acetyl-alpha-D-muramate + L-alanine + ATP = UDP-N-acetyl-alpha-D-muramoyl-L-alanine + ADP + phosphate + H(+) [RHEA:23372]
Member: UDP-N-acetylmuramoyl-L-alanyl-D-glutamate--2,6-diaminopimelate ligase (EC 6.3.2.13). Genes: murE (HKW67_07200, A0A6M4IX31)
  UDP-N-acetyl-alpha-D-muramoyl-L-alanyl-D-glutamate + meso-2,6-diaminopimelate + ATP = UDP-N-acetyl-alpha-D-muramoyl-L-alanyl-gamma-D-glutamyl-meso-2,6-diaminopimelate + ADP + phosphate + H(+) [RHEA:23676]
Member: peptidoglycan glycosyltransferase (EC 2.4.99.28). Genes: mtgA (HKW67_03780, A0A6M4IIT8)
  [GlcNAc-(1->4)-Mur2Ac(oyl-L-Ala-gamma-D-Glu-L-Lys-D-Ala-D-Ala)](n)-di-trans,octa-cis-undecaprenyl diphosphate + beta-D-GlcNAc-(1->4)-Mur2Ac(oyl-L-Ala-gamma-D-Glu-L-Lys-D-Ala-D-Ala)-di-trans,octa-cis-undecaprenyl diphosphate = [GlcNAc-(1->4)-Mur2Ac(oyl-L-Ala-gamma-D-Glu-L-Lys-D-Ala-D-Ala)](n+1)-di-trans,octa-cis-undecaprenyl diphosphate + di-trans,octa-cis-undecaprenyl diphosphate + H(+) [RHEA:23708]
Member: UDP-N-acetylmuramoyl-tripeptide--D-alanyl-D-alanine ligase (EC 6.3.2.10). Genes: murF (HKW67_07195, A0A6M4IMK0)
  D-alanyl-D-alanine + UDP-N-acetyl-alpha-D-muramoyl-L-alanyl-gamma-D-glutamyl-meso-2,6-diaminopimelate + ATP = UDP-N-acetyl-alpha-D-muramoyl-L-alanyl-gamma-D-glutamyl-meso-2,6-diaminopimeloyl-D-alanyl-D-alanine + ADP + phosphate + H(+) [RHEA:28374]
Member: phospho-N-acetylmuramoyl-pentapeptide-transferase (EC 2.7.8.13). Genes: mraY (HKW67_07190, A0A6M4IJP7)
  UDP-N-acetyl-alpha-D-muramoyl-L-alanyl-gamma-D-glutamyl-meso-2,6-diaminopimeloyl-D-alanyl-D-alanine + di-trans,octa-cis-undecaprenyl phosphate = di-trans,octa-cis-undecaprenyl diphospho-N-acetyl-alpha-D-muramoyl-L-alanyl-D-glutamyl-meso-2,6-diaminopimeloyl-D-alanyl-D-alanine + UMP [RHEA:28386]
Member: undecaprenyldiphospho-muramoylpentapeptide beta-N-acetylglucosaminyltransferase (EC 2.4.1.227). Genes: murG (HKW67_07175, A0A6M4IST1)
  di-trans,octa-cis-undecaprenyl diphospho-N-acetyl-alpha-D-muramoyl-L-alanyl-D-glutamyl-meso-2,6-diaminopimeloyl-D-alanyl-D-alanine + UDP-N-acetyl-alpha-D-glucosamine = di-trans,octa-cis-undecaprenyl diphospho-[N-acetyl-alpha-D-glucosaminyl-(1->4)]-N-acetyl-alpha-D-muramoyl-L-alanyl-D-glutamyl-meso-2,6-diaminopimeloyl-D-alanyl-D-alanine + UDP + H(+) [RHEA:31227]
Other members. Genes: HKW67_02190 (A0A6M4IH33), murJ (HKW67_06065, A0A6M4IK33), HKW67_21245 (A0A6M4IVX2)
